Organism: Trochodendron aralioides
Source: MapMan bin assignment (PLAZA 5.0)

Genes assigned to this bin (3):
- TAR381G1658
- TAR381G1723
- TAR628G0369

MapMan bin: Protein biosynthesis > organelle machinery > mitochondrial ribosome > large ribosomal subunit proteome > component mtRPL23
Identifier: 17.7.1.1.22
Parent bin: Protein biosynthesis > organelle machinery > mitochondrial ribosome > large ribosomal subunit proteome
